trans, trans-farnesyl diphosphate biosynthesis

Organism: Listeria monocytogenes 10403S
Source: 10403s_RastCyc 1.0.2.1
This pathway was predicted computationally in this organism.

Identifier: PWY-5123
Synonyms: FPP biosynthesis; trans, trans-farnesyl diphosphate biosynthesis
Pathway class: All-Trans-Farnesyl-PP-Biosynthesis
Linked pathways: isopentenyl diphosphate -> mevalonate pathway I -> methylerythritol phosphate pathway
Key reactions: FPPSYN-RXN
Evidence: computational

Steps:
1. isopentenyl diphosphate <=> dimethylallyl diphosphate (EC 5.3.3.2; IPPISOM-RXN)
   enzyme: Isopentenyl-diphosphate delta-isomerase, FMN-dependent (EC 5.3.3.2), encoded by LMRG_00835
2. dimethylallyl diphosphate + isopentenyl diphosphate => geranyl diphosphate + diphosphate (EC 2.5.1.1; GPPSYN-RXN)
   enzyme: prenyltransferase, encoded by LMRG_01290, LMRG_01207; located in plasma membrane (sensu Gram-positive Bacteria)
3. geranyl diphosphate + isopentenyl diphosphate => (2E,6E)-farnesyl diphosphate + diphosphate (EC 2.5.1.10; FPPSYN-RXN)
   enzyme: Geranyltranstransferase (farnesyldiphosphate synthase) (EC 2.5.1.10), encoded by LMRG_00813

Genes (4): LMRG_00835, LMRG_01290, LMRG_01207, LMRG_00813
